Glycolysis in Rhodoferax koreensis

Class: Carbohydrate degradation. Proteins placed by automatic annotation (unreviewed entries).

Sub-pathway: D-glyceraldehyde 3-phosphate and glycerone phosphate from D-glucose
Step 2 of 4: glucose-6-phosphate isomerase (EC 5.3.1.9). Genes: pgi (RD110_06175, A0A1P8JSU4)
  alpha-D-glucose 6-phosphate = beta-D-fructose 6-phosphate [RHEA:11816]
Step 3 of 4: diphosphate--fructose-6-phosphate 1-phosphotransferase (EC 2.7.1.90). Genes: pfp (RD110_01525, A0A1P8JQL4)
  beta-D-fructose 6-phosphate + diphosphate = beta-D-fructose 1,6-bisphosphate + phosphate + H(+) [RHEA:13613]
Step 4 of 4: fructose-bisphosphate aldolase (EC 4.1.2.13). Genes: RD110_26010 (A0A1P8K2J1)
  beta-D-fructose 1,6-bisphosphate = D-glyceraldehyde 3-phosphate + dihydroxyacetone phosphate [RHEA:14729]

Sub-pathway: D-glyceraldehyde 3-phosphate from glycerone phosphate
Step 1 of 1: triose-phosphate isomerase (EC 5.3.1.1). Genes: tpiA (RD110_17320, A0A1P8JYD0)
  D-glyceraldehyde 3-phosphate = dihydroxyacetone phosphate [RHEA:18585]

Sub-pathway: pyruvate from D-glyceraldehyde 3-phosphate
Step 2 of 5: phosphoglycerate kinase (EC 2.7.2.3). Genes: pgk (RD110_26045, A0A1P8K2J5)
  (2R)-3-phosphoglycerate + ATP = (2R)-3-phospho-glyceroyl phosphate + ADP [RHEA:14801]
Step 3 of 5: phosphoglycerate mutase (2,3-diphosphoglycerate-dependent) (EC 5.4.2.11); phosphoglycerate mutase (2,3-diphosphoglycerate-independent) (EC 5.4.2.12). Genes: gpmA (RD110_08340, A0A1P8JTX4)
  (2R)-2-phosphoglycerate = (2R)-3-phosphoglycerate [RHEA:15901]
Step 4 of 5: phosphopyruvate hydratase (EC 4.2.1.11). Genes: eno (RD110_10610, A0A1P8JUY7)
  (2R)-2-phosphoglycerate = phosphoenolpyruvate + H2O [RHEA:10164]
Step 5 of 5: pyruvate kinase (EC 2.7.1.40). Genes: RD110_26030 (A0A1P8K2K2)
  pyruvate + ATP = phosphoenolpyruvate + ADP + H(+) [RHEA:18157]
